Aromatic amino acid biosynthesis in Changchengzhania lutea SM1355

Genome GCF_006974145.1 (Bacteroidota); 17 of 23 orthologous groups present.

- AroGA, 3-deoxy-D-arabino-heptulosonate 7-phosphate (DAHP) synthase (COG2876; EC 2.5.1.54): FAF07_RS11815 (WP_142785296.1, 360 aa)
  D-erythrose 4-phosphate + phosphoenolpyruvate + H2O = 7-phospho-2-dehydro-3-deoxy-D-arabino-heptonate + phosphate
- AroB, 3-dehydroquinate synthetase (COG0337; EC 4.2.3.4): FAF07_RS15930 (WP_142786043.1, 355 aa)
  7-phospho-2-dehydro-3-deoxy-D-arabino-heptonate = 3-dehydroquinate + phosphate
- AroQ, 3-dehydroquinate dehydratase (COG0757; EC 4.2.1.10): FAF07_RS13855 (WP_142785672.1, 137 aa)
  3-dehydroquinate = 3-dehydroshikimate + H2O
- AroE, Shikimate 5-dehydrogenase (COG0169; EC 1.1.1.25): FAF07_RS01555 (WP_142783446.1, 246 aa)
  shikimate + NADP(+) = 3-dehydroshikimate + NADPH + H(+)
- AroK, Shikimate kinase (COG0703; EC 2.7.1.71): FAF07_RS00225 (WP_142783197.1, 173 aa)
  shikimate + ATP = 3-phosphoshikimate + ADP + H(+)
- AroA, 5-enolpyruvylshikimate-3-phosphate synthase (COG0128; EC 2.5.1.19): FAF07_RS11845 (WP_142785301.1, 408 aa)
  3-phosphoshikimate + phosphoenolpyruvate = 5-O-(1-carboxyvinyl)-3-phosphoshikimate + phosphate
- AroC, Chorismate synthase (COG0082; EC 4.2.3.5): FAF07_RS18225 (WP_142786463.1, 353 aa)
  5-O-(1-carboxyvinyl)-3-phosphoshikimate = chorismate + phosphate
- PheA, Chorismate mutase (COG1605; EC 5.4.99.5): FAF07_RS11815 (WP_142785296.1, 360 aa)
  chorismate = prephenate
- PheA2, Prephenate dehydratase (COG0077; EC 4.2.1.51): FAF07_RS11800 (WP_142785293.1, 275 aa)
  prephenate + H(+) = 3-phenylpyruvate + CO2 + H2O
- TyrA, Prephenate dehydrogenase (COG0287; EC 1.3.1.12): FAF07_RS11810 (WP_142785295.1, 283 aa)
  prephenate + NAD(+) = 3-(4-hydroxyphenyl)pyruvate + CO2 + NADH
- TrpE, Anthranilate/para-aminobenzoate synthases component I (COG0147): FAF07_RS03725 (WP_142783846.1, 467 aa), FAF07_RS14245 (WP_142785735.1, 430 aa)
- PabA, Anthranilate/para-aminobenzoate synthase component II (glutamine amidotransferase) (COG0512): FAF07_RS03730 (WP_142783847.1, 188 aa)
- TrpD, Anthranilate phosphoribosyltransferase glycosyltransferase domain (COG0547; EC 2.4.2.18): FAF07_RS03735 (WP_142783848.1, 330 aa)
  N-(5-phospho-beta-D-ribosyl)anthranilate + diphosphate = 5-phospho-alpha-D-ribose 1-diphosphate + anthranilate
- TrpF, Phosphoribosylanthranilate isomerase (COG0135; EC 5.3.1.24): FAF07_RS03745 (WP_142783850.1, 229 aa)
  N-(5-phospho-beta-D-ribosyl)anthranilate = 1-(2-carboxyphenylamino)-1-deoxy-D-ribulose 5-phosphate
- TrpC, Indole-3-glycerol phosphate synthase (COG0134; EC 4.1.1.48): FAF07_RS03740 (WP_142783849.1, 260 aa)
  1-(2-carboxyphenylamino)-1-deoxy-D-ribulose 5-phosphate + H(+) = (1S,2R)-1-C-(indol-3-yl)glycerol 3-phosphate + CO2 + H2O
- TrpA, Tryptophan synthase alpha chain (COG0159; EC 4.2.1.20): FAF07_RS03755 (WP_142783852.1, 256 aa)
  (1S,2R)-1-C-(indol-3-yl)glycerol 3-phosphate + L-serine = D-glyceraldehyde 3-phosphate + L-tryptophan + H2O
- TrpB, Tryptophan synthase beta chain (COG0133; EC 4.2.1.20): FAF07_RS03750 (WP_142783851.1, 393 aa)
  (1S,2R)-1-C-(indol-3-yl)glycerol 3-phosphate + L-serine = D-glyceraldehyde 3-phosphate + L-tryptophan + H2O
Not found in this genome: AroG1 (COG0722), AroG2 (COG3200), AroD (COG0710), AroK2 (COG1685), AroH (COG4401), TrpB2 (COG1350)
